Alternate Carbon Metabolism in Psychromonas arctica DSM 14288
Subsystem of EMBL GEMs Psychromonas arctica DSM 14288, a genome-scale metabolic model of Psychromonas arctica DSM 14288. It holds 95 reactions and 86 genes.
The model file names no subsystems; reactions are grouped by the subsystem or pathway that their identifiers have in BiGG, VMH, KEGG or MetaCyc, so a group may be only a fragment of its pathway.

1. S-Propane-1,2-diol facilitated transport
   (S)-Propane-1,2-diol [extracellular space] <-> (S)-Propane-1,2-diol [cytosol]
   Genes: WP_028867862.1

2. Lacaldehyde reductase (S-propane-1,2-diol forming), EC 1.1.1.77
   H+ + L-Lactaldehyde + NADH <-> (S)-Propane-1,2-diol + NAD+  (cytosol)

3. 2hh24dd hydratase
   H2O + 2-Hydroxyhepta-2-4-dienedioate -> 2,4-Dihydroxyhept-2-enedioate  (cytosol)
   Genes: WP_028866999.1

4. 2,4-dihydroxyhept-2-ene-1,7-dioic acid aldolase, EC 4.1.2.52
   2,4-Dihydroxyhept-2-enedioate -> Pyruvate + Succinic semialdehyde  (cytosol)
   Genes: WP_028866998.1

5. Methylisocitrate lyase, EC 4.1.3.30
   Methylisocitrate <-> Pyruvate + Succinate  (cytosol)
   Genes: WP_028867091.1

6. 3-(3-hydroxy-phenyl)propionate hydroxylase, EC 1.14.13.127
   3-(3-hydroxy-phenyl)propionate + H+ + NADH + O2 -> 3-(2,3-Dihydroxyphenyl)propanoate + H2O + NAD+  (cytosol)
   Genes: WP_028866996.1

7. 2,3-dihydroxypheylpropionate 1,2-dioxygenase, EC 1.13.11.16
   3-(2,3-Dihydroxyphenyl)propanoate + O2 -> H+ + 2-Hydroxy-6-oxonona-2,4-diene-1,9-dioate  (cytosol)

8. 2-hydroxy-6-ketonona-2,4-dienedioic acid hydrolase, EC 3.7.1.14
   H2O + 2-Hydroxy-6-oxonona-2,4-diene-1,9-dioate -> H+ + 2-Oxopent-4-enoate + Succinate  (cytosol)
   Genes: WP_028868363.1

9. 2-oxopent-4-enoate hydratase, EC 4.2.1.80
   H2O + 2-Oxopent-4-enoate -> 4-Hydroxy-2-oxopentanoate  (cytosol)
   Genes: WP_028866999.1

10. 4-hydroxy-2-oxopentanoate aldolase, EC 4.1.3.39
   4-Hydroxy-2-oxopentanoate -> Acetaldehyde + Pyruvate  (cytosol)

11. Aldehyde dehydrogenase (acetaldehyde, NAD), EC 1.2.1.5
   Acetaldehyde + H2O + NAD+ -> Acetate + 2 H+ + NADH  (cytosol)
   Genes: WP_028867016.1 or WP_028867158.1 or WP_028870449.1

12. Aldehyde dehydrogenase (acetaldehyde, NADP), EC 1.2.1.5
   Acetaldehyde + H2O + NADP+ -> Acetate + 2 H+ + NADPH  (cytosol)
   Genes: WP_028867016.1 or WP_028870449.1

13. Arabinose-5-phosphate isomerase, EC 5.3.1.13
   D-Ribulose 5-phosphate <-> D-Arabinose 5-phosphate  (cytosol)
   Genes: WP_028869238.1

14. Alpha-amylase
   1,4-alpha-D-glucan -> Maltohexaose  (cytosol)

15. Amylomaltase (maltohexaose), EC 2.4.1.25
   Maltose + Maltohexaose -> D-Glucose + Maltoheptaose  (cytosol)
   Genes: WP_028870100.1

16. Maltodextrin glucosidase (maltoheptaose), EC 3.2.1.20
   H2O + Maltoheptaose -> D-Glucose + Maltohexaose  (cytosol)
   Genes: WP_084296187.1

17. Maltodextrin glucosidase (maltohexaose), EC 3.2.1.20
   H2O + Maltohexaose -> D-Glucose + Maltopentaose  (cytosol)
   Genes: WP_084296187.1

18. Amylomaltase (maltopentaose), EC 2.4.1.25
   Maltose + Maltopentaose -> D-Glucose + Maltohexaose  (cytosol)
   Genes: WP_028870100.1

19. Maltodextrin phosphorylase (maltohexaose), EC 2.4.1.1
   Maltohexaose + Phosphate <-> D-Glucose 1-phosphate + Maltopentaose  (cytosol)
   Genes: WP_028870099.1

20. Maltodextrin phosphorylase (maltopentaose), EC 2.4.1.1
   Maltopentaose + Phosphate <-> D-Glucose 1-phosphate + Maltotetraose  (cytosol)
   Genes: WP_028870099.1

21. Maltodextrin phosphorylase (maltoheptaose), EC 2.4.1.1
   Maltoheptaose + Phosphate <-> D-Glucose 1-phosphate + Maltohexaose  (cytosol)
   Genes: WP_028870099.1

22. Phosphoglucomutase, EC 5.4.2.5
   D-Glucose 1-phosphate <-> D-Glucose 6-phosphate  (cytosol)
   Genes: WP_028868165.1 or WP_028868361.1 or WP_028869576.1 or WP_028870341.1

23. UDPglucose--hexose-1-phosphate uridylyltransferase, EC 2.7.7.12
   Alpha-D-Galactose 1-phosphate + UDPglucose <-> D-Glucose 1-phosphate + UDPgalactose  (cytosol)
   Genes: WP_028868021.1

24. UDPglucose 4-epimerase, EC 5.1.3.2
   UDPglucose <-> UDPgalactose  (cytosol)
   Genes: WP_028868020.1 or WP_028869221.1 or WP_028869257.1

25. Amylomaltase (maltotetraose), EC 2.4.1.25
   Maltose + Maltotetraose -> D-Glucose + Maltopentaose  (cytosol)
   Genes: WP_028870100.1

26. Maltodextrin glucosidase (maltopentaose), EC 3.2.1.74
   H2O + Maltopentaose -> D-Glucose + Maltotetraose  (cytosol)
   Genes: WP_084296187.1

27. Maltodextrin glucosidase (maltotetraose)
   H2O + Maltotetraose -> D-Glucose + Maltotriose  (cytosol)
   Genes: WP_084296187.1

28. Amylomaltase (maltotriose), EC 2.4.1.25
   Maltose + Maltotriose -> D-Glucose + Maltotetraose  (cytosol)
   Genes: WP_028870100.1

29. Maltodextrin glucosidase (maltotriose), EC 3.2.1.20
   H2O + Maltotriose -> D-Glucose + Maltose  (cytosol)
   Genes: WP_084296187.1

30. Maltose trehalose isomerase, EC 5.4.99.16
   Trehalose <-> Maltose  (cytosol)
   Genes: WP_028868718.1

31. Alpha-amylase (periplasm)
   1,4-alpha-D-glucan -> Maltohexaose  (periplasm)
   Genes: WP_028870105.1

32. Arbutin 6-phosphate glucohydrolase, EC 3.2.1.86
   Arbutin 6-phosphate + H2O -> D-Glucose 6-phosphate + Hydroquinone  (cytosol)
   Genes: WP_028868126.1

33. N-acetylmuramate 6-phosphate hydrolase, EC 4.2.1.126
   N-acetylmuramate 6-phosphate + H2O -> N-Acetyl-D-glucosamine 6-phosphate + D-Lactate  (cytosol)
   Genes: WP_028869975.1

34. N-acetylglucosamine-6-phosphate deacetylase, EC 3.5.1.25
   N-Acetyl-D-glucosamine 6-phosphate + H2O -> Acetate + D-Glucosamine 6-phosphate  (cytosol)
   Genes: WP_028867327.1

35. Glucosamine-6-phosphate deaminase, EC 3.5.99.6
   D-Glucosamine 6-phosphate + H2O -> D-Fructose 6-phosphate + Ammonium  (cytosol)
   Genes: WP_028867328.1

36. D-fructose 6-phosphate phosphatase
   D-Fructose 6-phosphate + H2O -> D-Fructose + Phosphate  (cytosol)
   Genes: WP_028870091.1

37. Hexokinase (D-fructose:ATP), EC 2.7.1.4
   ATP + D-Fructose -> ADP + D-Fructose 6-phosphate + H+  (cytosol)
   Genes: WP_028867038.1 or WP_028870176.1

38. Mannitol-1-phosphate 5-dehydrogenase, EC 1.1.1.17
   D-Mannitol 1-phosphate + NAD+ <-> D-Fructose 6-phosphate + H+ + NADH  (cytosol)
   Genes: WP_028869432.1

39. Mannose-6-phosphate isomerase, EC 5.3.1.8
   D-Mannose 6-phosphate <-> D-Fructose 6-phosphate  (cytosol)
   Genes: WP_028867290.1 or WP_028867365.1

40. Alcohol dehydrogenase (methanol), EC 1.1.1.244
   Methanol + NAD+ <-> Formaldehyde + H+ + NADH  (cytosol)
   Genes: WP_028867180.1

41. Alcohol dehydrogenase (glycerol), EC 1.1.1.72
   D-Glyceraldehyde + H+ + NADH <-> Glycerol + NAD+  (cytosol)
   Genes: WP_028869158.1 or WP_028870423.1 or WP_051368995.1

42. Glycerol kinase, EC 2.7.1.30
   ATP + Glycerol -> ADP + Glycerol 3-phosphate + H+  (cytosol)
   Genes: WP_028867863.1

43. Glycerol-3-phosphate dehydrogenase (NADP), EC 1.1.1.94
   Glycerol 3-phosphate + NADP+ <-> Dihydroxyacetone phosphate + H+ + NADPH  (cytosol)
   Genes: WP_028868469.1

44. Tagatose-bisphosphate aldolase, EC 4.1.2.40
   D-Tagatose 1,6-biphosphate <-> Dihydroxyacetone phosphate + Glyceraldehyde 3-phosphate  (cytosol)

45. Glycerol-3-phosphatase, EC 3.1.3.21
   Glycerol 3-phosphate + H2O -> Glycerol + Phosphate  (cytosol)
   Genes: WP_028870091.1

46. Alcohol dehydrogenase (butanol), EC 1.1.1, 1.1.1.-
   NAD+ + Butanol <-> Butanal + H+ + NADH  (cytosol)
   Genes: WP_051368995.1

47. Aldehyde dehydrogenase (butanal, NAD)
   Butanal + H2O + NAD+ -> Butyrate (n-C4:0) + 2 H+ + NADH  (cytosol)
   Genes: WP_028867016.1

48. Aldehyde dehydrogenase (phenylacetaldehyde, NAD), EC 1.2.1.5
   H2O + NAD+ + Phenylacetaldehyde <-> 2 H+ + NADH + Phenylacetic acid  (cytosol)
   Genes: WP_028867016.1

49. Aldehyde dehydrogenase (propanal, NADP)
   H2O + NADP+ + Propanal -> 2 H+ + NADPH + Propionate (n-C3:0)  (cytosol)
   Genes: WP_028870449.1

50. Acetate-CoA ligase (ADP-forming), EC 6.2.1.13
   ATP + CoA + Propionate (n-C3:0) -> ADP + Phosphate + Propanoyl-CoA  (cytosol)
   Genes: WP_028868272.1

51. 2-methylcitrate synthase, EC 2.3.3.5
   H2O + Oxaloacetate + Propanoyl-CoA -> 2-Methylcitrate + CoA + H+  (cytosol)
   Genes: WP_028867092.1

52. 2-methylcitrate dehydratase, EC 4.2.1.79
   2-Methylcitrate -> Cis-2-Methylaconitate + H2O  (cytosol)

53. 2-methylisocitrate dehydratase, EC 4.2.1.99
   Cis-2-Methylaconitate + H2O <-> Methylisocitrate  (cytosol)
   Genes: WP_028867093.1 or WP_028867188.1 or WP_028867488.1

54. Phosphate acetyltransferase, EC 2.3.1.8
   Phosphate + Propanoyl-CoA -> CoA + Propanoyl phosphate  (cytosol)
   Genes: WP_028869106.1

55. Propionate kinase, EC 2.7.2.15
   ADP + Propanoyl phosphate <-> ATP + Propionate (n-C3:0)  (cytosol)

56. Allantoate amidohydrolase, EC 3.5.3.9
   Allantoate + 2 H+ + 2 H2O -> CO2 + 2 Ammonium + (-)-Ureidoglycolate  (cytosol)
   Genes: WP_028868825.1

57. L-fucose isomerase, EC 5.3.1.3
   D Arabinose <-> D-Ribulose  (cytosol)
   Genes: WP_028868574.1

58. 6-phospho-beta-glucosidase
   H2O + 6pgg c -> D-Glucose 6-phosphate + D-Glucose  (cytosol)
   Genes: WP_028868126.1

59. 3,5-cyclic-nucleotide phosphodiesterase
   H2O + Cyclic diguanosine monophosphate -> H+ + 5-Phosphoguanylyl(3->5)guanosine  (cytosol)
   Genes: WP_028867208.1 or WP_028867270.1 or WP_028867823.1 or WP_028869611.1 or WP_051369278.1 or WP_051369308.1 or WP_084296196.1 or WP_084296260.1 or WP_084296298.1

60. Diacetylchitobiose-6-phosphate hydrolase
   Diacetylchitobiose-6-phosphate + H2O -> N-Acetyl-D-glucosamine + N-Acetyl-D-glucosamine 6-phosphate  (cytosol)

61. 2-dehydro-3-deoxygluconokinase, EC 2.7.1.45
   2-Dehydro-3-deoxy-D-gluconate + ATP -> 2-Dehydro-3-deoxy-D-gluconate 6-phosphate + ADP + H+  (cytosol)
   Genes: WP_028869459.1

62. D(-)-tartrate dehydratase, EC 4.2.1.81
   D-tartrate -> H2O + Oxaloacetate  (cytosol)

63. Beta-fructofuranosidase, EC 3.2.1.26
   H2O + Sucrose 6-phosphate -> D-Fructose + D-Glucose 6-phosphate  (cytosol)
   Genes: WP_028870042.1 or WP_051368839.1

64. Fructose-1-phosphate kinase, EC 2.7.1.56
   ATP + D-Fructose 1-phosphate -> ADP + D-Fructose 1,6-bisphosphate + H+  (cytosol)
   Genes: WP_028867543.1

65. Glycerol-2-phosphate phosphatase, EC 3.1.3.19
   Glycerol 2-phosphate + H2O -> Glycerol + Phosphate  (cytosol)
   Genes: WP_028868613.1

66. Aldose-1-epimerase, EC 5.1.3.3
   Beta D-Galactose -> D-Galactose  (periplasm)
   Genes: WP_028868023.1 or WP_028869475.1

67. A-galactosidase (melibiose), EC 3.2.1.22
   H2O + Melibiose -> D-Galactose + D-Glucose  (cytosol)
   Genes: WP_028868025.1 or WP_084296187.1

68. Galactokinase, EC 2.7.1.6
   ATP + D-Galactose <-> ADP + Alpha-D-Galactose 1-phosphate + H+  (cytosol)
   Genes: WP_028868022.1

69. Gluconokinase, EC 2.7.1.12
   ATP + D-Gluconate -> 6-Phospho-D-gluconate + ADP + H+  (cytosol)
   Genes: WP_028868047.1 or WP_028869351.1

70. Hydroxypyruvate isomerase, EC 5.3.1.22
   Hydroxypyruvate <-> 2-Hydroxy-3-oxopropanoate  (cytosol)
   Genes: WP_028869669.1

71. Tartronate semialdehyde reductase, EC 1.1.1.60
   2-Hydroxy-3-oxopropanoate + H+ + NADH <-> (R)-Glycerate + NAD+  (cytosol)
   Genes: WP_028867916.1

72. Hydroxypyruvate reductase (NADH), EC 1.1.1.81
   H+ + Hydroxypyruvate + NADH -> (R)-Glycerate + NAD+  (cytosol)
   Genes: WP_028868036.1

73. Hydroxypyruvate reductase (NADPH), EC 1.1.1.81
   H+ + Hydroxypyruvate + NADPH -> (R)-Glycerate + NADP+  (cytosol)
   Genes: WP_028868036.1

74. Ketoinositol reductase
   Myo-Inositol + NADP+ <-> H+ + NADPH + 2-Inosose  (cytosol)
   Genes: WP_028868763.1

75. B-galactosidase, EC 3.2.1.23
   H2O + Lactose -> D-Galactose + D-Glucose  (cytosol)
   Genes: WP_028867279.1

76. Lactaldehyde dehydrogenase, EC 1.2.1.22
   H2O + L-Lactaldehyde + NAD+ -> 2 H+ + L-Lactate + NADH  (cytosol)
   Genes: WP_028867016.1 or WP_028869108.1 or WP_028870449.1

77. 2-O-alpha-mannosyl-6-phosphate-D-glycerate hydrolase, EC 3.2.1.170
   H2O + 2(alpha-D-Mannosyl-6-phosphate)-D-glycerate -> (R)-Glycerate + D-Mannose 6-phosphate  (cytosol)
   Genes: WP_028867288.1

78. Mannose 6-phosphate phosphatase
   H2O + D-Mannose 6-phosphate -> D-Mannose + Phosphate  (cytosol)
   Genes: WP_028870091.1

79. Hexokinase (D-mannose:ATP), EC 2.7.1.7
   ATP + D-Mannose -> ADP + H+ + D-Mannose 6-phosphate  (cytosol)

80. 2-Oxobutanoate formate lyase, EC 2.3.1.54
   2-Oxobutanoate + CoA -> Formate + Propanoyl-CoA  (cytosol)
   Genes: WP_028869101.1 or WP_028869937.1 or (WP_028869101.1 and WP_028869102.1) or (WP_028869101.1 and WP_028869102.1 and WP_028869937.1)

81. Phosphofructokinase, EC 2.7.1.56
   ATP + D-Tagatose 6-phosphate -> ADP + H+ + D-Tagatose 1,6-biphosphate  (cytosol)
   Genes: WP_028867543.1 or WP_028867722.1

82. Phosphoglycolate phosphatase, EC 3.1.3.18
   2-Phosphoglycolate + H2O -> Glycolate + Phosphate  (cytosol)
   Genes: WP_028867613.1 or WP_028868165.1 or WP_028868970.1 or WP_028870020.1

83. Phosphopentomutase, EC 5.4.2, 5.4.2.2, 5.4.2.7
   Alpha-D-Ribose 1-phosphate <-> Alpha-D-Ribose 5-phosphate  (cytosol)
   Genes: WP_028867065.1

84. Ribose 5-phosphate phosphatase
   H2O + Alpha-D-Ribose 5-phosphate -> Phosphate + D-Ribose  (cytosol)
   Genes: WP_028870091.1

85. Ribokinase, EC 2.7.1.15
   ATP + D-Ribose -> ADP + H+ + Alpha-D-Ribose 5-phosphate  (cytosol)
   Genes: WP_028869024.1

86. Phosphopentomutase 2 (deoxyribose), EC 5.4.2.7
   2-Deoxy-D-ribose 1-phosphate <-> 2-Deoxy-D-ribose 5-phosphate  (cytosol)
   Genes: WP_028867065.1

87. Deoxyribose-phosphate aldolase, EC 4.1.2.4
   2-Deoxy-D-ribose 5-phosphate -> Acetaldehyde + Glyceraldehyde 3-phosphate  (cytosol)
   Genes: WP_028870096.1

88. Sucrose hydrolyzing enzyme, EC 3.2.1.48
   H2O + Sucrose -> D-Fructose + D-Glucose  (cytosol)
   Genes: WP_028870042.1 or WP_051368839.1

89. Taurine dioxygenase, EC 1.14.11.17
   2-Oxoglutarate + O2 + Taurine -> Aminoacetaldehyde + CO2 + H+ + Sulfite + Succinate  (cytosol)

90. Trehalose-6-phosphate hydrolase, EC 3.2.1.93
   H2O + Alpha,alpha'-Trehalose 6-phosphate -> D-Glucose 6-phosphate + D-Glucose  (cytosol)
   Genes: WP_028869010.1

91. UDP-N-acetyl-D-galactosamine pyrophosphohydrolase (periplasm), EC 3.6.1.45
   H2O + UDP-N-acetyl-D-galactosamine -> N-Acetyl-D-galactosamine 1-phosphate + 2 H+ + UMP  (periplasm)
   Genes: WP_037071897.1

92. UDP-N-acetyl-D-glucosamine pyrophosphohydrolase (periplasm), EC 3.6.1.45
   H2O + UDP-N-acetyl-D-glucosamine -> N-Acetyl-D-glucosamine 1-phosphate + 2 H+ + UMP  (periplasm)
   Genes: WP_037071897.1

93. UDPgalactose pyrophosphohydrolase, EC 3.6.1.45
   H2O + UDPgalactose -> Alpha-D-Galactose 1-phosphate + 2 H+ + UMP  (periplasm)
   Genes: WP_037071897.1

94. UDPglucose pyrophosphohydrolase, EC 3.6.1.9
   H2O + UDPglucose -> D-Glucose 1-phosphate + 2 H+ + UMP  (periplasm)
   Genes: WP_037071897.1

95. UDP-D-glucuronate pyrophosphohydrolase (periplasm)
   H2O + UDP-D-glucuronate -> D-Glucuronate 1-phosphate + 2 H+ + UMP  (periplasm)
   Genes: WP_037071897.1

Genes: WP_028867862.1, WP_028866999.1, WP_028866996.1, WP_028869238.1, WP_028870105.1, WP_028868126.1, WP_028868272.1, WP_028869975.1, WP_028867327.1, WP_028867180.1, WP_028869158.1, WP_028870423.1, WP_051368995.1, WP_028867016.1, WP_028867158.1, WP_028870449.1, WP_028868825.1, WP_028870100.1, WP_028868574.1, WP_028867208.1, WP_028867270.1, WP_028867823.1, WP_028869611.1, WP_051369278.1, WP_051369308.1, WP_084296196.1, WP_084296260.1, WP_084296298.1, WP_028869459.1, WP_028866998.1, WP_028870096.1, WP_028870091.1, WP_028870042.1, WP_051368839.1, WP_028867543.1, WP_028868613.1, WP_028868469.1, WP_028867328.1, WP_028868022.1, WP_028868023.1, WP_028869475.1, WP_028868025.1, WP_084296187.1, WP_028867863.1, WP_028868047.1, WP_028869351.1, WP_028867038.1, WP_028870176.1, WP_028868363.1, WP_028869669.1, WP_028868036.1, WP_028868763.1, WP_028867279.1, WP_028869108.1, WP_028869432.1, WP_028867290.1, WP_028867365.1, WP_028867288.1, WP_028867091.1, WP_028867092.1, WP_028867093.1, WP_028867188.1, WP_028867488.1, WP_028870099.1, WP_028868718.1, WP_028869101.1, WP_028869937.1, WP_028869102.1, WP_028867722.1, WP_028867613.1, WP_028868165.1, WP_028868970.1, WP_028870020.1, WP_028868361.1, WP_028869576.1, WP_028870341.1, WP_028867065.1, WP_028869106.1, WP_028869024.1, WP_028869010.1, WP_028867916.1, WP_037071897.1, WP_028868020.1, WP_028869221.1, WP_028869257.1, WP_028868021.1